UMP biosynthesis via de novo pathway in Marinobacter vinifirmus

Class: Pyrimidine metabolism. Proteins placed by automatic annotation (unreviewed entries).

Sub-pathway: (S)-dihydroorotate from bicarbonate
Step 1 of 3: carbamoyl-phosphate synthase (glutamine-hydrolyzing) (EC 6.3.5.5); glutaminase (EC 3.5.1.2). Genes: carA (B9Q17_13105, A0A7Z1INW7)
  hydrogencarbonate + L-glutamine + 2 ATP + H2O = carbamoyl phosphate + L-glutamate + 2 ADP + phosphate + 2 H(+) [RHEA:18633]
  L-glutamine + H2O = L-glutamate + NH4(+) [RHEA:15889]
Step 1 of 3: carbamoyl-phosphate synthase (glutamine-hydrolyzing) (EC 6.3.5.5); carbamoyl-phosphate synthase (ammonia) (EC 6.3.4.16). Genes: carB (B9Q17_13110, A0A7Z1INQ3)
  hydrogencarbonate + L-glutamine + 2 ATP + H2O = carbamoyl phosphate + L-glutamate + 2 ADP + phosphate + 2 H(+) [RHEA:18633]
  hydrogencarbonate + NH4(+) + 2 ATP = carbamoyl phosphate + 2 ADP + phosphate + 2 H(+) [RHEA:18029]
Step 2 of 3: aspartate carbamoyltransferase (EC 2.1.3.2). Genes: pyrB (B9Q17_10980, A0A7Z1IMG7)
  carbamoyl phosphate + L-aspartate = N-carbamoyl-L-aspartate + phosphate + H(+) [RHEA:20013]
Step 3 of 3: dihydroorotase (EC 3.5.2.3). Genes: pyrC (B9Q17_06360, A0A7Z1DSC2)
  (S)-dihydroorotate + H2O = N-carbamoyl-L-aspartate + H(+) [RHEA:24296]

Sub-pathway: orotate from (S)-dihydroorotate (quinone route)
Step 1 of 1: dihydroorotate dehydrogenase (quinone) (EC 1.3.5.2). Genes: pyrD (B9Q17_17325, A0A7Z1DU27)
  (S)-dihydroorotate + a quinone = orotate + a quinol [RHEA:30187]

Sub-pathway: UMP from orotate
Step 1 of 2: orotate phosphoribosyltransferase (EC 2.4.2.10). Genes: pyrE (B9Q17_12500, A0A7Z1DTS7)
  orotidine 5'-phosphate + diphosphate = orotate + 5-phospho-alpha-D-ribose 1-diphosphate [RHEA:10380]
Step 2 of 2: orotidine-5'-phosphate decarboxylase (EC 4.1.1.23). Genes: pyrF (B9Q17_17290, A0A7Z1IM83)
  orotidine 5'-phosphate + H(+) = UMP + CO2 [RHEA:11596]
